Organism: Mizugakiibacter sediminis. Proteins placed by automatic annotation (unreviewed entries).

Member: enoyl-[acyl-carrier-protein] reductase (NADH) (EC 1.3.1.9). Genes: MBSD_n1196 (A0A0K8QME9)
  a 2,3-saturated acyl-[ACP] + NAD(+) = a (2E)-enoyl-[ACP] + NADH + H(+) [RHEA:10240]
Member: beta-ketoacyl-[acyl-carrier-protein] synthase III (EC 2.3.1.180). Genes: fabH (MBSD_n0212, A0A0K8QJC4)
  malonyl-[ACP] + acetyl-CoA + H(+) = 3-oxobutanoyl-[ACP] + CO2 + CoA [RHEA:12080]
Member: 3-hydroxyacyl-[acyl-carrier-protein] dehydratase (EC 4.2.1.59); trans-2-decenoyl-[acyl-carrier-protein] isomerase (EC 5.3.3.14). Genes: fabA (MBSD_n0418, A0A0K8QJW8)
  a (3R)-hydroxyacyl-[ACP] = a (2E)-enoyl-[ACP] + H2O [RHEA:13097]
  (3R)-hydroxydecanoyl-[ACP] = (2E)-decenoyl-[ACP] + H2O [RHEA:41860]
  (2E)-decenoyl-[ACP] = (3Z)-decenoyl-[ACP] [RHEA:23568]
Member: 3-oxoacyl-[acyl-carrier-protein] reductase (EC 1.1.1.100). Genes: MBSD_n0210 (A0A0K8QKB6)
  a (3R)-hydroxyacyl-[ACP] + NADP(+) = a 3-oxoacyl-[ACP] + NADPH + H(+) [RHEA:17397]
Member: beta-ketoacyl-[acyl-carrier-protein] synthase I (EC 2.3.1.41). Genes: MBSD_n0417 (A0A0K8QJU1)
  a fatty acyl-[ACP] + malonyl-[ACP] + H(+) = a 3-oxoacyl-[ACP] + holo-[ACP] + CO2 [RHEA:22836]
  (3Z)-decenoyl-[ACP] + malonyl-[ACP] + H(+) = 3-oxo-(5Z)-dodecenoyl-[ACP] + holo-[ACP] + CO2 [RHEA:54940]
Member: beta-ketoacyl-[acyl-carrier-protein] synthase I (EC 2.3.1.41); beta-ketoacyl-[acyl-carrier-protein] synthase II (EC 2.3.1.179). Genes: MBSD_n0208 (A0A0K8QIZ8)
  a fatty acyl-[ACP] + malonyl-[ACP] + H(+) = a 3-oxoacyl-[ACP] + holo-[ACP] + CO2 [RHEA:22836]
  (9Z)-hexadecenoyl-[ACP] + malonyl-[ACP] + H(+) = 3-oxo-(11Z)-octadecenoyl-[ACP] + holo-[ACP] + CO2 [RHEA:55040]
Other members. Genes: MBSD_n0150 (A0A0K8QJ42), acpP (MBSD_n0209, A0A0K8QJP4), MBSD_n0807 (A0A0K8QM53), MBSD_n1683 (A0A0K8QNT7)

Pathway: fatty acid biosynthesis (lipid metabolism) in Mizugakiibacter sediminis.
